Methylglyoxal degradation in Rhizobium mesoamericanum STM3625

Class: Secondary metabolite metabolism. Proteins placed by automatic annotation (unreviewed entries).

Sub-pathway: (R)-lactate from methylglyoxal
Step 2 of 2: hydroxyacylglutathione hydrolase (EC 3.1.2.6). Genes: gloB (BN77_0477, K0Q0N9)
  an S-(2-hydroxyacyl)glutathione + H2O = a 2-hydroxy carboxylate + glutathione + H(+) [RHEA:21864]

Not placed at a step:
Other members. Genes: gloA (BN77_4225, K0PZE4)
